Propanoyl-CoA degradation in Lichenibacterium minor

Class: Metabolic intermediate metabolism. Proteins placed by automatic annotation (unreviewed entries).

Sub-pathway: succinyl-CoA from propanoyl-CoA
Step 1 of 3: propionyl-CoA carboxylase (EC 6.4.1.3). Genes: D3273_21875 (A0A4Q2U0B3)
  propanoyl-CoA + hydrogencarbonate + ATP = (S)-methylmalonyl-CoA + ADP + phosphate + H(+) [RHEA:23720]
